3-deoxy-D-manno-octulosonate biosynthesis in Pontixanthobacter gangjinensis

Class: Carbohydrate biosynthesis. Proteins placed by automatic annotation (unreviewed entries).

Sub-pathway: 3-deoxy-D-manno-octulosonate from D-ribulose 5-phosphate
Step 2 of 3: 3-deoxy-8-phosphooctulonate synthase (EC 2.5.1.55). Genes: kdsA (GRI36_02015, A0A6I4SIV7)
  D-arabinose 5-phosphate + phosphoenolpyruvate + H2O = 3-deoxy-alpha-D-manno-2-octulosonate-8-phosphate + phosphate [RHEA:14053]
